MapMan bin: Multi-process regulation > RAM (Regulation of Ace2 and Morphogenesis) signalling > protein kinase component (SIK1)
Species: Chara braunii
Database: MapMan bin assignment (PLAZA 5.0)
Identifier: 27.12.3
Parent bin: Multi-process regulation > RAM (Regulation of Ace2 and Morphogenesis) signalling

Genes assigned to this bin (1):
- CBR_g2836
